One subsystem of phaeogem Ectocarpus subulatus, a genome-scale metabolic model of Ectocarpus subulatus: 3 reactions and 77 genes.

reaction | equation | compartment | EC | gene rule | PMID
NADH dehydrogenase (ubiquinone-8 ) | NADH [cytosol] + a ubiquinone [cytosol] + 5 H+ [cytosol] <=> 4 H+ [extracellular] + NAD+ [cytosol] + a ubiquinol [cytosol] | several | - | (EsuBft47_6) or (EsuBft229_17) or (EsuBft133_5) or (EsuBft2114_2) or (EsuBft581_12) or (EsuBft1022_6) or (EsuBft1300_2) or (EsuBft116_29) or (EsuBft237_12) or (EsuBft445_14) or (EsuBft237_11 and EsuBft237_13) or (EsuBft2350_4) or (EsuBft63_16) or (EsuBft526_12) or (EsuBft250_4) or (EsuBft1428_4) or (EsuBft1123_5) or (EsuBft1738_5) or (EsuBft1202_5) or (EsuBft76_8) or (EsuBft186_17) or (EsuBft237_13) or (EsuBft1301_3) or (EsuBft387_10) or (EsuBft846_10) or (EsuBft409_8) or (EsuBft1299_4) or (EsuBft237_11) or (EsuBft237_10) or (EsuBft76_12) or (EsuBft1502_9) or (EsuBft1517_3) or (EsuBft1517_7) or (EsuBft76_14) or (EsuBft76_9) or (EsuBft1301_4) or (EsuBft1300_4) or (EsuBft47_8) or (EsuBft846_12) or (EsuBft76_15) or (EsuBft1517_2) or (EsuBft3079_2) or (EsuBft2328_2) or (EsuBft1517_4) or (EsuBft2328_3) or (EsuBft1022_7) or (EsuBft1517_6) or (EsuBft207_12) or (EsuBft846_11) or (EsuBft76_10) or (EsuBft47_7) or (EsuBft1502_7) or (EsuBft1517_5) or (EsuBft1300_3) or (EsuBft2572_2) or (EsuBft846_13) or (EsuBft76_13) or (EsuBft76_11) or (EsuBft2572_3) or (EsuBft1502_8) | -
cyanide-insensitive oxidase | 2 a ubiquinol + dioxygen => 2 a ubiquinone + 2 H2O | cytosol | - | EsuBft1089_3 | -
succinate dehydrogenase (irreversible) | a ubiquinone + succinate => a ubiquinol + fumarate | cytosol | - | (EsuBft1820_4) or (EsuBft58_27) or (EsuBft214_25) or (EsuBft344_11) or (EsuBft621_5) or (EsuBft869_5) or (EsuBft869_6) or (EsuBft869_11) or (EsuBft869_10) or (EsuBft1820_5) or (EsuBft869_8) or (EsuBft869_2) or (EsuBft869_12) or (EsuBft869_3) or (EsuBft869_7) or (EsuBft869_9) or (EsuBft869_4) | -

Subsystem: aerobic respiration III (alternative oxidase pathway)